Organism: Grimontia hollisae CIP 101886. Proteins placed by automatic annotation (unreviewed entries).

Member: pyrroloquinoline-quinone synthase (EC 1.3.3.11). Genes: pqqC (VHA_002100, D0I8M5)
  6-(2-amino-2-carboxyethyl)-7,8-dioxo-1,2,3,4,7,8-hexahydroquinoline-2,4-dicarboxylate + 3 O2 = pyrroloquinoline quinone + 2 H2O2 + 2 H2O + H(+) [RHEA:10692]
Member: PqqA peptide cyclase (EC 1.21.98.4). Genes: pqqE (VHA_002098, D0I8M3)
  [PQQ precursor protein] + S-adenosyl-L-methionine = E-Y cross-linked-[PQQ precursor protein] + 5'-deoxyadenosine + L-methionine + H(+) [RHEA:56836]
Other members. Genes: VHA_002099 (D0I8M4), pqqB (VHA_002101, D0I8M6)

Pathway: pyrroloquinoline quinone biosynthesis (cofactor biosynthesis) in Grimontia hollisae CIP 101886.
